Organism: Rubrivivax gelatinosus IL144, genome GCF_000284255.1 (Betaproteobacteria); 4 of 6 orthologous groups of one pathway present.

- PpsA, Phosphoenolpyruvate synthase/pyruvate phosphate dikinase (COG0574; EC 2.7.9.1;EC 2.7.9.2): RGE_RS10330 (WP_014428322.1, 907 aa), RGE_RS13230 (WP_014428923.1, 798 aa)
  pyruvate + phosphate + ATP = phosphoenolpyruvate + AMP + diphosphate + H(+); pyruvate + ATP + H2O = phosphoenolpyruvate + AMP + phosphate + 2 H(+)
- PckG, Phosphoenolpyruvate carboxykinase, GTP-dependent (COG1274; EC 4.1.1.32): RGE_RS00515 (WP_014426344.1, 622 aa)
  oxaloacetate + GTP = phosphoenolpyruvate + GDP + CO2
- Fbp, Fructose-1,6-bisphosphatase (COG0158; EC 3.1.3.11): RGE_RS09025 (WP_014428050.1, 335 aa), RGE_RS17570 (WP_014429798.1, 364 aa)
  beta-D-fructose 1,6-bisphosphate + H2O = beta-D-fructose 6-phosphate + phosphate
- SuhB, Archaeal fructose-1,6-bisphosphatase (COG0483; EC 3.1.3.11): RGE_RS07450 (WP_014427727.1, 322 aa)
  beta-D-fructose 1,6-bisphosphate + H2O = beta-D-fructose 6-phosphate + phosphate
Not found in this genome: PckA (COG1866), FbpC (COG3855)

Pathway or system: Gluconeogenesis.
